Organism: Micromonospora auratinigra. Proteins placed by automatic annotation (unreviewed entries).

Sub-pathway: cob(II)yrinate a,c-diamide from precorrin-2 (aerobic route)
Step 9 of 10: hydrogenobyrinic acid a,c-diamide synthase (glutamine-hydrolyzing) (EC 6.3.5.9). Genes: cobB (GA0070611_1951, A0A1A8ZEQ1)
  hydrogenobyrinate + 2 L-glutamine + 2 ATP + 2 H2O = hydrogenobyrinate a,c-diamide + 2 L-glutamate + 2 ADP + 2 phosphate + 2 H(+) [RHEA:12544]

Sub-pathway: cob(II)yrinate a,c-diamide from sirohydrochlorin (anaerobic route)
Step 6 of 10: cobalt-precorrin-5B (C(1))-methyltransferase (EC 2.1.1.195). Genes: cbiD (GA0070611_1948, A0A1A8ZEN1)
  Co-precorrin-5B + S-adenosyl-L-methionine = Co-precorrin-6A + S-adenosyl-L-homocysteine [RHEA:26285]

Sub-pathway: adenosylcobalamin from cob(II)yrinate a,c-diamide
Step 2 of 7: corrinoid adenosyltransferase (EC 2.5.1.17). Genes: GA0070611_3464 (A0A1A8ZS23)
  2 cob(II)alamin + reduced [electron-transfer flavoprotein] + 2 ATP = 2 adenosylcob(III)alamin + 2 triphosphate + oxidized [electron-transfer flavoprotein] + 3 H(+) [RHEA:28671]
  2 cob(II)yrinate a,c diamide + reduced [electron-transfer flavoprotein] + 2 ATP = 2 adenosylcob(III)yrinate a,c-diamide + 2 triphosphate + oxidized [electron-transfer flavoprotein] + 3 H(+) [RHEA:11528]
Step 5 of 7: adenosylcobinamide-phosphate guanylyltransferase (EC 2.7.7.62); adenosylcobinamide kinase (EC 2.7.1.156). Genes: GA0070611_2901 (A0A1A8ZMH6)
  adenosylcob(III)inamide phosphate + GTP + H(+) = adenosylcob(III)inamide-GDP + diphosphate [RHEA:22712]
  adenosylcob(III)inamide + GTP = adenosylcob(III)inamide phosphate + GDP + H(+) [RHEA:15765]
  adenosylcob(III)inamide + ATP = adenosylcob(III)inamide phosphate + ADP + H(+) [RHEA:15769]
Step 7 of 7: adenosylcobinamide-GDP ribazoletransferase (EC 2.7.8.26). Genes: cobS (GA0070611_2902, A0A1A8ZMM4)
  alpha-ribazole + adenosylcob(III)inamide-GDP = adenosylcob(III)alamin + GMP + H(+) [RHEA:16049]
  alpha-ribazole 5'-phosphate + adenosylcob(III)inamide-GDP = adenosylcob(III)alamin 5'-phosphate + GMP + H(+) [RHEA:23560]

Not placed at a step:
Other members. Genes: GA0070611_1943 (A0A1A8ZE87), GA0070611_1946 (A0A1A8ZEA0), GA0070611_1950 (A0A1A8ZEN8), GA0070611_1947 (A0A1A8ZEV7), GA0070611_1949 (A0A1A8ZEW2), cobQ (GA0070611_3349, A0A1A8ZR44), cobD (GA0070611_3350, A0A1A8ZR51)

Pathway: adenosylcobalamin biosynthesis (cofactor biosynthesis) in Micromonospora auratinigra.
